A pathway in Equus caballus.

Interactions:
- TNFRSF1A:TRAF2:TRADD:TNF:RIPK1 complex -> Procaspase-8:RIPK3:TNFRSF1A:TRAF2:TRADD:TNF:RIPK1 complex (inhibited by BIRC3 (BIRC2); dashed line)
- Procaspase-8:RIPK3:TNFRSF1A:TRAF2:TRADD:TNF:RIPK1 complex stimulates FADD:TRADD:TRAF2:RIPK1:RIPK3 {P} complex
- Procaspase-8:RIPK3:TNFRSF1A:TRAF2:TRADD:TNF:RIPK1 complex stimulates CASP8
- FADD:TRADD:TRAF2:RIPK1:RIPK3 {P} complex stimulates [Necroptosis]
- CASP8 stimulates (CASP3, CASP7)
- (CASP3, CASP7) stimulates [Apoptosis]
- Uncompensated oxidative stress stimulates NPD1
- NPD1 stimulates BIRC3 (BIRC2)
- NPD1 stimulates PPP2CB
- BIRC3 (BIRC2) -| (CASP3, CASP7)
- PPP2CB -| BCL2L1 {P}
- BCL2L1 {P} => BCL2L1
- BCL2L1 binds BCL2L1:BAX complex
- TRAF2 modifies RIPK3 {P}
- Procaspase-8 cleaves CASP8 (In the DISC complex, the inactive Procaspase-8 is cleaved into the active compound Caspase-8)
- BAX binds BCL2L1:BAX complex
- mitochondria -> CYCS (inhibited by [Neuroprotection pathway])
- CYCS stimulates CASP9
- CASP9 stimulates Apoptososome
- Apoptososome stimulates [Apoptosis]

Genes and proteins (16): PPP2CB, TNFRSF1A, BCL2L1, BIRC2, CASP9, RIPK3, CYCS, TRAF2, CASP3, FADD, CASP8, CASP7, TRADD, BAX, TNF, RIPK1

Metabolites: NPD1

Pathway name: Pro-survival signaling of neuroprotectin D1
Equus caballus pathway, WikiPathways WP5182
This pathway was inferred from Homo sapiens pathway WP5182.gpml (WP5182_r138239) with a 85.0% conversion rate.
Classified as: Alzheimer's disease; Parkinson's disease; retinal pigment epithelial cell; neurodegenerative pathway

Uncompensated oxidative stress triggers neuroprotectin D1 to inhibit caspase activity via the intrinsic mitochondrial pathway and via the stimulation of BIRC3 leading to pro-survival stimuli. By inhibiting the formation of the Bax/Bcl-xL complex in the mitochondrial membrane, NPD1 decreases the release of Cytochrome c leading to a lower pro-apoptotic activity. Furthermore, NPD1 inhibits the internalization of death-inducing signaling complex (DISC) which is involved in the initiation of apoptosis, thereby promoting survival of the cell. The neuroprotective effect of NPD1 therefore contributes to the management of diseases like Alzheimer's disease, stroke, age-related macular degeneration, traumatic brain injury, Parkinson's disease and other neurodegenerations.

Linked pathways: Apoptosis; Necroptosis; Neuroprotection pathway
Diagram labels: Retinal pigment epithelial cell; Legend; Protein; Internalization; Metabolite; Pathway; Stimulation; Conversion; Phosphorylates; Binding; Ser-62; Cleavage; Inhibition; Modification; Releases
Notes on components:
- BCL2L1: "Bcl-xL" originally
- CASP9: "Caspase-9" originally
- CYCS: "Cytochrome c" originally
- BCL2L1 {P}: "Bcl-xL" originally
- CASP3: "Caspase-3" originally
- CASP8: "Caspase-8" originally
References:
- Asatryan A et al. (2017) Molecular mechanisms of signaling via the docosanoid neuroprotectin D1 for cellular homeostasis and neuroprotection. J Biol Chem. PMID 28615451